A KEGG organism pathway
Organism: Phocaeicola salanitronis (Prokaryotes > Bacteria > Bacteroidota > Phocaeicola)
The steps and any description are KEGG's general ones. This genome's genes are matched to them by orthology.

[Reaction sequence 1]
Step 1: L-Glutamate => L-Glutamyl 5-phosphate. ATP + L-Glutamate <=> ADP + L-Glutamyl 5-phosphate (R00239, EC 2.7.2.11). Catalysed by glutamate 5-kinase: Bacsa_1879.
Step 2: L-Glutamyl 5-phosphate => L-Glutamate 5-semialdehyde. L-Glutamate 5-semialdehyde + Orthophosphate + NADP+ <=> L-Glutamyl 5-phosphate + NADPH + H+ (R03313, EC 1.2.1.41). Catalysed by glutamate-5-semialdehyde dehydrogenase: Bacsa_1455.
Step 3: L-Glutamate 5-semialdehyde <=> (S)-1-Pyrroline-5-carboxylate. L-Glutamate 5-semialdehyde <=> (S)-1-Pyrroline-5-carboxylate + H2O (R03314). Non-enzymatic.
Step 4: (S)-1-Pyrroline-5-carboxylate <=> L-Proline. L-Proline + NADP+ <=> (S)-1-Pyrroline-5-carboxylate + NADPH + H+ (R01251, EC 1.5.1.2). Catalysed by pyrroline-5-carboxylate reductase: Bacsa_2073.

[Further reactions]
* L-Arginine => Agmatine. L-Arginine <=> Agmatine + CO2 (R00566, EC 4.1.1.19). Catalysed by arginine decarboxylase: Bacsa_3035.
* (S)-1-Pyrroline-5-carboxylate <=> L-Proline. L-Proline + NAD+ <=> (S)-1-Pyrroline-5-carboxylate + NADH + H+ (R01248, EC 1.5.1.2). Catalysed by pyrroline-5-carboxylate reductase: Bacsa_2073.
* L-Arginine => L-Ornithine. L-Arginine + H2O <=> L-Ornithine + Urea (R00551, EC 3.5.3.1). Catalysed by arginase: Bacsa_1967.
* Agmatine => N-Carbamoylputrescine. Agmatine + H2O <=> N-Carbamoylputrescine + Ammonia (R01416, EC 3.5.3.12). Catalysed by agmatine deiminase: Bacsa_0790.
* N-Carbamoylputrescine => Putrescine. N-Carbamoylputrescine + H2O <=> Putrescine + CO2 + Ammonia (R01152, EC 3.5.1.53). Catalysed by N-carbamoylputrescine amidase: Bacsa_0791.
* Putrescine => N-Acetylputrescine. Acetyl-CoA + Putrescine <=> CoA + N-Acetylputrescine (R01154, EC 2.3.1.57). Catalysed by diamine N-acetyltransferase: Bacsa_1028.
* Agmatine => N1-[(S)-3-amino-3-carboxypropyl]agmatine. N1-[(S)-3-amino-3-carboxypropyl]agmatine + NADP+ + H2O <=> Agmatine + L-Aspartate 4-semialdehyde + NADPH + H+ (R13291, EC 1.5.1.55). Catalysed by carboxyaminopropylagmatine dehydrogenase: Bacsa_1569.
* N1-[(S)-3-amino-3-carboxypropyl]agmatine => N1-(3-Aminopropyl)agmatine. N1-[(S)-3-amino-3-carboxypropyl]agmatine <=> N1-(3-Aminopropyl)agmatine + CO2 (R13284, EC 4.1.1.127). Catalysed by carboxyaminopropylagmatine decarboxylase: Bacsa_3535.
* L-1-Pyrroline-3-hydroxy-5-carboxylate => Hydroxyproline. Hydroxyproline + NAD+ <=> L-1-Pyrroline-3-hydroxy-5-carboxylate + NADH + H+ (R03291, EC 1.5.1.2). Catalysed by pyrroline-5-carboxylate reductase: Bacsa_2073.
* L-1-Pyrroline-3-hydroxy-5-carboxylate => Hydroxyproline. Hydroxyproline + NADP+ <=> L-1-Pyrroline-3-hydroxy-5-carboxylate + NADPH + H+ (R03293, EC 1.5.1.2). Catalysed by pyrroline-5-carboxylate reductase: Bacsa_2073.
* L-erythro-4-Hydroxyglutamate => (4R)-4-Hydroxy-2-oxoglutarate. L-erythro-4-Hydroxyglutamate + 2-Oxoglutarate <=> (4R)-4-Hydroxy-2-oxoglutarate + L-Glutamate (R05052, EC 2.6.1.1). Catalysed by aspartate aminotransferase: Bacsa_0923, Bacsa_3288.

[Compounds on the reference map, across all species]
Peptide; S-Adenosyl-L-methionine; Pyruvate; L-Glutamate; Glyoxylate; L-Arginine; L-Ornithine; Urea; Putrescine; L-Proline; Agmatine; Sarcosine; p-Coumaroyl-CoA; Creatine; Spermidine; 4-Aminobutanoate; Feruloyl-CoA; 5-Aminopentanoate; N-Carbamoylputrescine; L-Aspartate 4-semialdehyde; Nitric oxide; 4-Aminobutyraldehyde; Guanidinoacetate; Spermine; D-Proline; Creatinine; Homocarnosine; 1,3-Diaminopropane; 4-Guanidinobutanoate; N-Carbamoylsarcosine; 5-Amino-2-oxopentanoic acid; S-Adenosylmethioninamine; Hydroxyproline; L-Glutamate 5-semialdehyde; N-Acetyl-L-glutamate 5-semialdehyde; Nopaline; Phosphocreatine; N-Methylhydantoin; 4-Guanidinobutanal; N-Acetylputrescine; 4-Acetamidobutanoate; 4-Guanidinobutanamide; Phosphoguanidinoacetate; L-Glutamyl 5-phosphate; N2-Succinyl-L-arginine; Norspermidine; N2-Succinyl-L-ornithine; 1-Pyrroline-2-carboxylate; 5-Guanidino-2-oxopentanoate; (S)-1-Pyrroline-5-carboxylate; Octopine; L-1-Pyrroline-3-hydroxy-5-carboxylate; trans-3-Hydroxy-L-proline; N-Succinyl-L-glutamate; N-Succinyl-L-glutamate 5-semialdehyde; N(omega)-Hydroxyarginine; N4-Acetylaminobutanal; L-4-Hydroxyglutamate semialdehyde; L-Arginine phosphate; (4R)-4-Hydroxy-2-oxoglutarate; L-erythro-4-Hydroxyglutamate; Feruloylputrescine; gamma-L-Glutamylputrescine; gamma-Glutamyl-gamma-aminobutyraldehyde; 4-(L-gamma-Glutamylamino)butanoate; Carboxyspermidine; Carboxynorspermidine; p-Coumaroylputrescine; cis-3-Hydroxy-L-proline; N1-(3-Aminopropyl)agmatine; N1-[(S)-3-amino-3-carboxypropyl]agmatine

The pathway described above: Arginine and proline metabolism - Phocaeicola salanitronis
KEGG pathway bsa00330
Class: Metabolism > Amino acid metabolism

[Modules complete in this genome]
* Proline biosynthesis, glutamate => proline (M00015)

[Related pathways]
* Citrate cycle (TCA cycle); Arginine biosynthesis; Alanine, aspartate and glutamate metabolism; Glycine, serine and threonine metabolism; Cysteine and methionine metabolism; beta-Alanine metabolism; D-Amino acid metabolism; Glutathione metabolism; Glyoxylate and dicarboxylate metabolism; Butanoate metabolism; Pantothenate and CoA biosynthesis
